EMBL GEMs Paraburkholderia kururiensis subsp thiooxydans NBRC 107107: Tyrosine, Tryptophan, and Phenylalanine Metabolism
Organism: Paraburkholderia kururiensis subsp thiooxydans NBRC 107107
20 reactions and 32 genes.
The model file names no subsystems; reactions are grouped by the subsystem or pathway that their identifiers have in BiGG, VMH, KEGG or MetaCyc, so a group may be only a fragment of its pathway.

1. 3-deoxy-D-arabino-heptulosonate 7-phosphate synthetase (DDPA), EC 2.5.1.54
   D-Erythrose 4-phosphate + H2O + Phosphoenolpyruvate -> 2-Dehydro-3-deoxy-D-arabino-heptonate 7-phosphate + Phosphate  (cytosol)
   Genes: WP_042303338.1

2. 3-dehydroquinate synthase (DHQS), EC 4.2.3.4
   2-Dehydro-3-deoxy-D-arabino-heptonate 7-phosphate -> 3-Dehydroquinate + Phosphate  (cytosol)
   Genes: WP_042302718.1 or WP_052382328.1

3. 3-dehydroquinate dehydratase, irreversible (DHQTi), EC 4.2.1.10
   3-Dehydroquinate -> 3-Dehydroshikimate + H2O  (cytosol)
   Genes: WP_042302525.1 or WP_042303564.1

4. Shikimate dehydrogenase (SHK3Dr), EC 1.1.1.282
   3-Dehydroshikimate + H+ + NADPH <-> NADP+ + Shikimate  (cytosol)
   Genes: WP_042302519.1 or WP_042303563.1

5. Shikimate kinase (SHKK), EC 2.7.1.71
   ATP + Shikimate -> ADP + H+ + Shikimate 5-phosphate  (cytosol)
   Genes: WP_042302606.1 or WP_042302922.1

6. 3-phosphoshikimate 1-carboxyvinyltransferase (PSCVT), EC 2.5.1.19
   Phosphoenolpyruvate + Shikimate 5-phosphate <-> 5-O-(1-Carboxyvinyl)-3-phosphoshikimate + Phosphate  (cytosol)
   Genes: WP_042299934.1 or WP_081884854.1

7. Chorismate synthase (CHORS), EC 4.2.3.5
   5-O-(1-Carboxyvinyl)-3-phosphoshikimate -> Chorismate + Phosphate  (cytosol)
   Genes: WP_042303964.1

8. Anthranilate synthase (ANS), EC 4.1.3.27
   Chorismate + L-Glutamine -> Anthranilate + L-Glutamate + H+ + Pyruvate  (cytosol)
   Genes: ACYQ4Q_RS06655 [WP_017776115_1] and WP_042302705.1

9. Anthranilate phosphoribosyltransferase (ANPRT), EC 2.4.2.18
   Anthranilate + 5-Phospho-alpha-D-ribose 1-diphosphate -> Diphosphate + N-(5-Phospho-D-ribosyl)anthranilate  (cytosol)
   Genes: WP_042299415.1 or WP_042302728.1

10. Phosphoribosylanthranilate isomerase (irreversible) (PRAIi), EC 5.3.1.24
   N-(5-Phospho-D-ribosyl)anthranilate -> 1-(2-Carboxyphenylamino)-1-deoxy-D-ribulose 5-phosphate  (cytosol)
   Genes: WP_042302816.1

11. Indole-3-glycerol-phosphate synthase (IGPS), EC 4.1.1.48
   1-(2-Carboxyphenylamino)-1-deoxy-D-ribulose 5-phosphate + H+ -> C'-(3-Indolyl)-glycerol 3-phosphate + CO2 + H2O  (cytosol)
   Genes: WP_042302704.1

12. Tryptophan synthase (indoleglycerol phosphate) (TRPS1), EC 4.2.1.20
   C'-(3-Indolyl)-glycerol 3-phosphate + L-Serine -> Glyceraldehyde 3-phosphate + H2O + L-Tryptophan  (cytosol)
   Genes: WP_042302814.1 and WP_042302815.1

13. Tryptophan synthase (indoleglycerol phosphate) (TRPS3), EC 4.2.1.20
   C'-(3-Indolyl)-glycerol 3-phosphate -> Glyceraldehyde 3-phosphate + Indole  (cytosol)
   Genes: WP_042302814.1

14. Tryptophan synthase (indole) (TRPS2), EC 4.2.1.20
   Indole + L-Serine -> H2O + L-Tryptophan  (cytosol)
   Genes: WP_042302815.1

15. Phenylalanine transaminase (PHETA1), EC 2.6.1.9
   2-Oxoglutarate + L-Phenylalanine <-> L-Glutamate + Phenylpyruvate  (cytosol)
   Genes: WP_042299165.1 or WP_042299189.1 or WP_042299534.1 or WP_042299798.1 or WP_042299936.1 or WP_042300755.1 or WP_042301847.1 or WP_042301941.1 or WP_042303290.1 or WP_042303428.1

16. Tyrosine transaminase (TYRTA), EC 2.6.1.1, 2.6.1.5, 2.6.1.57
   2-Oxoglutarate + L-Tyrosine <-> 3-(4-Hydroxyphenyl)pyruvate + L-Glutamate  (cytosol)
   Genes: WP_042299165.1 or WP_042299189.1 or WP_042299798.1 or WP_042299936.1 or WP_042300755.1 or WP_042301847.1 or WP_042301941.1 or WP_042303290.1 or WP_042303428.1

17. Chorismate mutase (CHORM), EC 5.4.99.5
   Chorismate -> Prephenate  (cytosol)
   Genes: WP_042299937.1 or WP_042299963.1

18. Prephenate dehydrogenase (PPND), EC 1.3.1.12
   NAD+ + Prephenate -> 3-(4-Hydroxyphenyl)pyruvate + CO2 + NADH  (cytosol)
   Genes: WP_081884854.1

19. Prephenate dehydratase (PPNDH), EC 4.2.1.91
   H+ + Prephenate -> CO2 + H2O + Phenylpyruvate  (cytosol)
   Genes: WP_042299937.1

20. Quinate dehydrogenase (QUINDH), EC 1.1.1.282
   NAD+ + Quinate <-> 3-Dehydroquinate + 2 H+ + NADH  (cytosol)
   Genes: WP_042303563.1

Genes: WP_042299415.1, WP_042302728.1, ACYQ4Q_RS06655, WP_042302705.1, WP_042299937.1, WP_042299963.1, WP_042303964.1, WP_042303338.1, WP_042302718.1, WP_052382328.1, WP_042302525.1, WP_042303564.1, WP_042302704.1, WP_042299165.1, WP_042299189.1, WP_042299534.1, WP_042299798.1, WP_042299936.1, WP_042300755.1, WP_042301847.1, WP_042301941.1, WP_042303290.1, WP_042303428.1, WP_081884854.1, WP_042302816.1, WP_042299934.1, WP_042303563.1, WP_042302519.1, WP_042302606.1, WP_042302922.1, WP_042302814.1, WP_042302815.1